EMBL GEMs Micromonospora cremea DSM 45599: Glucan Metabolism
Organism: Micromonospora cremea DSM 45599
5 reactions and 3 genes.
The model file names no subsystems; reactions are grouped by the subsystem or pathway that their identifiers have in BiGG, VMH, KEGG or MetaCyc, so a group may be only a fragment of its pathway.

1. Glucan hydrolysis by beta-1,4- and beta-1,3 glucosidase (GLS)
   3 H2O + Beta-1,3/1,4-glucan (Barley, n=4, Glc beta1->3,4 Glc) -> 4 D-Glucose  (cytosol)
   Genes: WP_074318309.1 or WP_084757426.1

2. Glucan hydrolysis by beta-1,4- and beta-1,3 glucosidase (GLS2)
   5 H2O + Beta-1,3/1,4-glucan (Barley, n=6, Glc beta1->3,4 Glc) -> 6 D-Glucose  (cytosol)
   Genes: WP_074318309.1 or WP_084757426.1

3. Glucan hydrolysis by beta-1,4- and beta-1,3 glucosidase (GLS2e)
   249 H2O + Beta-1,3/1,4-glucan (Barley, n=1500, Glc beta1->3,4 Glc) -> 250 Beta-1,3/1,4-glucan (Barley, n=6, Glc beta1->3,4 Glc)  (extracellular space)
   Genes: WP_074311290.1

4. Glucan hydrolysis by beta-1,4- and beta-1,3 glucosidase (GLS3e)
   309 H2O + Beta-1,3/1,4-glucan (Barley, n=1500, Glc beta1->3,4 Glc) -> 180 Beta-1,3/1,4-glucan (Barley, n=4, Glc beta1->3,4 Glc) + 130 Beta-1,3/1,4-glucan (Barley, n=6, Glc beta1->3,4 Glc)  (extracellular space)
   Genes: WP_074311290.1

5. Glucan hydrolysis by beta-1,4- and beta-1,3 glucosidase (GLSe)
   374 H2O + Beta-1,3/1,4-glucan (Barley, n=1500, Glc beta1->3,4 Glc) -> 375 Beta-1,3/1,4-glucan (Barley, n=4, Glc beta1->3,4 Glc)  (extracellular space)
   Genes: WP_074311290.1

Genes: WP_074318309.1, WP_084757426.1, WP_074311290.1